Organism: Carica papaya
Source: MapMan bin assignment (PLAZA 5.0)

Genes assigned to this bin (1):
- Cpa.g.sc5.319

MapMan bin: RNA processing > organelle machinery > pre-mRNA splicing > plastidial RNA splicing > group-II intron splicing > RNA helicase (ISE2)
Identifier: 16.11.4.1.1.3
Parent bin: RNA processing > organelle machinery > pre-mRNA splicing > plastidial RNA splicing > group-II intron splicing
